# Protein translocation > nucleus > nucleocytoplasmic transport > cargo receptor activities > import karyopherin (KA120)

Organism: Triticum turgidum
Source: MapMan bin assignment (PLAZA 5.0)

Genes assigned to this bin (2):
- TRITD2Av1G021480
- TRITD2Bv1G028250

Identifier: 23.5.1.2.7
Parent bin: Protein translocation > nucleus > nucleocytoplasmic transport > cargo receptor activities
